Fatty acids biosynthesis in Candidatus Desulforudis audaxviator MP104C

Genome GCF_000018425.1 (Clostridia); 9 of 15 orthologous groups present.

- AccA, Acetyl-CoA carboxylase alpha subunit (COG0825; EC 6.4.1.2): DAUD_RS05300 (WP_012302152.1, 315 aa)
- AccB, Biotin carboxyl carrier protein (COG0511): DAUD_RS05105 (WP_012302113.1, 614 aa)
- AccD, Acetyl-CoA carboxylase beta subunit (COG0777; EC 6.4.1.2): DAUD_RS05295 (WP_012302151.1, 275 aa)
- FabD, Malonyl CoA-acyl carrier protein transacylase (COG0331; EC 2.3.1.39): DAUD_RS03245 (WP_012301763.1, 313 aa)
- FabH, 3-oxoacyl-[acyl-carrier-protein] synthase III (COG0332; EC 2.3.1.41;EC 2.3.1.180): DAUD_RS03235 (WP_012301761.1, 342 aa)
- FabG, 3-oxoacyl-[acyl-carrier-protein] reductase (COG1028; EC 1.1.1.100): DAUD_RS01455 (WP_012301429.1, 260 aa), DAUD_RS03250 (WP_012301764.1, 247 aa)
- FabA, 3-hydroxymyristoyl/3-hydroxydecanoyl-[acyl carrier protein] dehydratase (COG0764; EC 4.2.1.59): DAUD_RS10610 (WP_041570955.1, 144 aa)
- FabB, 3-oxoacyl-[acyl-carrier-protein] synthase (COG0304; EC 2.3.1.41): DAUD_RS03260 (WP_012301766.1, 417 aa), DAUD_RS03410 (WP_041570776.1, 408 aa)
- AcpP, Acyl carrier protein (COG0236): DAUD_RS03255 (WP_012301765.1, 77 aa)
Not found in this genome: AccC (COG0439), FabI (COG0623), PaaJ (COG0183), FadB (COG1250), CaiD (COG1024), CaiA (COG1960)
